L-histidine biosynthesis in Loigolactobacillus bifermentans DSM 20003

Class: Amino-acid biosynthesis. Proteins placed by automatic annotation (unreviewed entries).

Sub-pathway: L-histidine from 5-phospho-alpha-D-ribose 1-diphosphate
Step 1 of 9: ATP phosphoribosyltransferase (EC 2.4.2.17). Genes: hisG (FC07_GL000047, A0A0R1H2E5)
  1-(5-phospho-beta-D-ribosyl)-ATP + diphosphate = 5-phospho-alpha-D-ribose 1-diphosphate + ATP [RHEA:18473]
Step 3 of 9: phosphoribosyl-AMP cyclohydrolase (EC 3.5.4.19); phosphoribosyl-ATP diphosphatase (EC 3.6.1.31). Genes: hisI (FC07_GL000053, A0A0R1H9E4)
  1-(5-phospho-beta-D-ribosyl)-5'-AMP + H2O = 1-(5-phospho-beta-D-ribosyl)-5-[(5-phospho-beta-D-ribosylamino)methylideneamino]imidazole-4-carboxamide [RHEA:20049]
  1-(5-phospho-beta-D-ribosyl)-ATP + H2O = 1-(5-phospho-beta-D-ribosyl)-5'-AMP + diphosphate + H(+) [RHEA:22828]
Step 4 of 9: 1-(5-phosphoribosyl)-5-[(5-phosphoribosylamino)methylideneamino]imidazole-4-carboxamide isomerase (EC 5.3.1.16). Genes: hisA (FC07_GL000051, A0A0R1HAC6)
  1-(5-phospho-beta-D-ribosyl)-5-[(5-phospho-beta-D-ribosylamino)methylideneamino]imidazole-4-carboxamide = 5-[(5-phospho-1-deoxy-D-ribulos-1-ylimino)methylamino]-1-(5-phospho-beta-D-ribosyl)imidazole-4-carboxamide [RHEA:15469]
Step 5 of 9: imidazole glycerol-phosphate synthase (EC 4.3.2.10). Genes: hisF (FC07_GL000052, A0A0R1H7P9)
  5-[(5-phospho-1-deoxy-D-ribulos-1-ylimino)methylamino]-1-(5-phospho-beta-D-ribosyl)imidazole-4-carboxamide + L-glutamine = D-erythro-1-(imidazol-4-yl)glycerol 3-phosphate + 5-amino-1-(5-phospho-beta-D-ribosyl)imidazole-4-carboxamide + L-glutamate + H(+) [RHEA:24793]
Step 5 of 9: imidazole glycerol-phosphate synthase (EC 4.3.2.10); glutaminase (EC 3.5.1.2). Genes: hisH (FC07_GL000050, A0A0R1H9M7)
  5-[(5-phospho-1-deoxy-D-ribulos-1-ylimino)methylamino]-1-(5-phospho-beta-D-ribosyl)imidazole-4-carboxamide + L-glutamine = D-erythro-1-(imidazol-4-yl)glycerol 3-phosphate + 5-amino-1-(5-phospho-beta-D-ribosyl)imidazole-4-carboxamide + L-glutamate + H(+) [RHEA:24793]
  L-glutamine + H2O = L-glutamate + NH4(+) [RHEA:15889]
Step 6 of 9: imidazoleglycerol-phosphate dehydratase (EC 4.2.1.19). Genes: hisB (FC07_GL000049, A0A0R1H2B0)
  D-erythro-1-(imidazol-4-yl)glycerol 3-phosphate = 3-(imidazol-4-yl)-2-oxopropyl phosphate + H2O [RHEA:11040]
Step 7 of 9: histidinol-phosphate transaminase (EC 2.6.1.9). Genes: hisC (FC07_GL000054, A0A0R1H2K0)
  L-histidinol phosphate + 2-oxoglutarate = 3-(imidazol-4-yl)-2-oxopropyl phosphate + L-glutamate [RHEA:23744]
Step 8 of 9: histidinol-phosphatase (EC 3.1.3.15). Genes: FC07_GL000045 (A0A0R1H217)
  L-histidinol phosphate + H2O = L-histidinol + phosphate [RHEA:14465]
Step 9 of 9: histidinol dehydrogenase (EC 1.1.1.23). Genes: hisD (FC07_GL000048, A0A0R1H2J8)
  L-histidinol + 2 NAD(+) + H2O = L-histidine + 2 NADH + 3 H(+) [RHEA:20641]

Not placed at a step:
Other members. Genes: hisZ (FC07_GL000046, A0A0R1H200)
